Multi-process regulation > circadian clock system > time-of-day-dependent expressed repressor (PRR)
Miscanthus sinensis, MapMan bin assignment (PLAZA 5.0)

Identifier: 27.1.4
Parent bin: Multi-process regulation > circadian clock system

Genes assigned to this bin (6):
Misin04G258200 Misin02G387600 Misin01G392400 Misin09G036300 Misin03G237600 Misin07G226100
